Pyridoxal 5'-phosphate salvage in Tsuneonella dongtanensis

Class: Cofactor metabolism. Proteins placed by automatic annotation (unreviewed entries).

Sub-pathway: pyridoxal 5'-phosphate from pyridoxine 5'-phosphate
Step 1 of 1: pyridoxal 5'-phosphate synthase (EC 1.4.3.5). Genes: pdxH (A6F68_00387, A0A1B2A9V9)
  pyridoxine 5'-phosphate + O2 = pyridoxal 5'-phosphate + H2O2 [RHEA:15149]
  pyridoxamine 5'-phosphate + O2 + H2O = pyridoxal 5'-phosphate + H2O2 + NH4(+) [RHEA:15817]
